Organism: Panicum hallii
Source: MapMan bin assignment (PLAZA 5.0)

Genes assigned to this bin (1):
- Pahal.2G335000

MapMan bin: Lipid metabolism > glycerolipid biosynthesis > cardiolipin > cardiolipin deacylase
Identifier: 5.2.8.2
Parent bin: Lipid metabolism > glycerolipid biosynthesis > cardiolipin
